EMBL GEMs Sinomicrobium oceani CGMCC 1 12145: Glycine, serine, alanine, and threonine metabolism
Organism: Sinomicrobium oceani CGMCC 1 12145
3 reactions and 2 genes.
The model file names no subsystems; reactions are grouped by the subsystem or pathway that their identifiers have in BiGG, VMH, KEGG or MetaCyc, so a group may be only a fragment of its pathway.

1. Glycine C acetyltransferase  irreversible (GLYATi), EC 2.3.1.37
   L-2-Amino-3-oxobutanoate + CoA -> Acetyl-CoA + Glycine  (cytosol)
   Genes: WP_072316779.1

2. L-allo-Threonine Aldolase (THRA2i), EC 4.1.2.5
   L-Allo-threonine -> Acetaldehyde + Glycine  (cytosol)
   Genes: WP_072318454.1

3. Threonine aldolase (THRAi), EC 4.1.2.5
   L-Threonine -> Acetaldehyde + Glycine  (cytosol)
   Genes: WP_072318454.1

Genes: WP_072316779.1, WP_072318454.1